L-proline degradation into L-glutamate in Pedobacter nyackensis

Class: Amino-acid degradation. Proteins placed by automatic annotation (unreviewed entries).

Sub-pathway: L-glutamate from L-proline
Step 2 of 2: L-glutamate gamma-semialdehyde dehydrogenase (EC 1.2.1.88). Genes: SAMN04488101_10251 (A0A1W2B0T2)
  L-glutamate 5-semialdehyde + NAD(+) + H2O = L-glutamate + NADH + 2 H(+) [RHEA:30235]
